Siroheme biosynthesis in Coleophoma cylindrospora

Class: Porphyrin-containing compound metabolism. Proteins placed by automatic annotation (unreviewed entries).

Sub-pathway: sirohydrochlorin from precorrin-2
Step 1 of 1: precorrin-2 dehydrogenase (EC 1.3.1.76). Genes: BP6252_08315 (A0A3D8R5G6)
  precorrin-2 + NAD(+) = sirohydrochlorin + NADH + 2 H(+) [RHEA:15613]
